Organism: Oryza sativa ssp. japonica
Source: MapMan bin assignment (PLAZA 5.0)

Genes assigned to this bin (1):
- LOC4338981 (uracil phosphoribosyltransferase)

MapMan bin: Nucleotide metabolism > pyrimidines > salvage pathway > uracil phosphoribosyltransferase (UPP)
Identifier: 6.2.2.2
Parent bin: Nucleotide metabolism > pyrimidines > salvage pathway
